MapMan bin: Protein modification > peptide maturation > mitochondrion
Species: Galdieria sulphuraria
Database: MapMan bin assignment (Mercator4 X4, Ensembl Plants 39)
Identifier: 18.14.2
Parent bin: Protein modification > peptide maturation
Child terms with annotated genes: Protein modification > peptide maturation > mitochondrion > IMP inner mitochondrial membrane signal peptidase heterodimer (2); Protein modification > peptide maturation > mitochondrion > MPP mitochondrial signal peptidase heterodimer (2); Protein modification > peptide maturation > mitochondrion > ICP55 preprotein processing protease (1); Protein modification > peptide maturation > mitochondrion > OCT1/MIP mitochondrial intermediate peptidase (1); Protein modification > peptide maturation > mitochondrion > PreP organellar peptidasome (1); Protein modification > peptide maturation > mitochondrion > ATP23 preprotein processing peptidase (1)

Protein modification > peptide maturation > mitochondrion > IMP inner mitochondrial membrane signal peptidase heterodimer (2):
- Gasu_43870 (mitochondrial inner membrane protease IMP1)
- Gasu_51800 (mitochondrial inner membrane protease subunit)

Protein modification > peptide maturation > mitochondrion > MPP mitochondrial signal peptidase heterodimer (2):
- Gasu_03610 (mitochondrial processing peptidase)
- Gasu_55770 (mitochondrial processing peptidase)

Protein modification > peptide maturation > mitochondrion > ICP55 preprotein processing protease (1):
- Gasu_49250 (X-Pro aminopeptidase)

Protein modification > peptide maturation > mitochondrion > OCT1/MIP mitochondrial intermediate peptidase (1):
Gasu_00790

Protein modification > peptide maturation > mitochondrion > PreP organellar peptidasome (1):
Gasu_24220

Protein modification > peptide maturation > mitochondrion > ATP23 preprotein processing peptidase (1):
- Gasu_13220 (Ku70-binding family protein)
